Organism: Triplophysa tibetana. Proteins placed by automatic annotation (unreviewed entries).

Member: 3-hydroxyacyl-[acyl-carrier-protein] dehydratase (EC 4.2.1.59); 3-oxoacyl-[acyl-carrier-protein] reductase (EC 1.1.1.100); beta-ketoacyl-[acyl-carrier-protein] synthase I (EC 2.3.1.41); [acyl-carrier-protein] S-malonyltransferase (EC 2.3.1.39); enoyl-[acyl-carrier-protein] reductase (NADPH, Re-specific) (EC 1.3.1.39); enoyl-[acyl-carrier-protein] reductase (EC 1.3.1.104); oleoyl-[acyl-carrier-protein] hydrolase (EC 3.1.2.14); [acyl-carrier-protein] S-acetyltransferase (EC 2.3.1.38). Genes: E1301_Tti010645 (A0A5A9PW36)
  a (3R)-hydroxyacyl-[ACP] = a (2E)-enoyl-[ACP] + H2O [RHEA:13097]
  (3R)-hydroxydecanoyl-[ACP] = (2E)-decenoyl-[ACP] + H2O [RHEA:41860]
  a (3R)-hydroxyacyl-[ACP] + NADP(+) = a 3-oxoacyl-[ACP] + NADPH + H(+) [RHEA:17397]
  a fatty acyl-[ACP] + malonyl-[ACP] + H(+) = a 3-oxoacyl-[ACP] + holo-[ACP] + CO2 [RHEA:22836]
  holo-[ACP] + malonyl-CoA = malonyl-[ACP] + CoA [RHEA:41792]
  decanoyl-[ACP] + malonyl-[ACP] + H(+) = 3-oxododecanoyl-[ACP] + holo-[ACP] + CO2 [RHEA:41868]
  tetradecanoyl-[ACP] + malonyl-[ACP] + H(+) = 3-oxohexadecanoyl-[ACP] + holo-[ACP] + CO2 [RHEA:41900]
  hexanoyl-[ACP] + malonyl-[ACP] + H(+) = 3-oxooctanoyl-[ACP] + holo-[ACP] + CO2 [RHEA:41836]
  octanoyl-[ACP] + malonyl-[ACP] + H(+) = 3-oxodecanoyl-[ACP] + holo-[ACP] + CO2 [RHEA:41852]
  dodecanoyl-[ACP] + malonyl-[ACP] + H(+) = 3-oxotetradecanoyl-[ACP] + holo-[ACP] + CO2 [RHEA:41884]
  butanoyl-[ACP] + malonyl-[ACP] + H(+) = 3-oxohexanoyl-[ACP] + holo-[ACP] + CO2 [RHEA:41820]
  a 2,3-saturated acyl-[ACP] + NADP(+) = a (2E)-enoyl-[ACP] + NADPH + H(+) [RHEA:22564]
  (3R)-hydroxyhexadecanoyl-[ACP] = (2E)-hexadecenoyl-[ACP] + H2O [RHEA:41908]
  3-oxohexanoyl-[ACP] + NADPH + H(+) = (3R)-hydroxyhexanoyl-[ACP] + NADP(+) [RHEA:41824]
  hexadecanoyl-[ACP] + malonyl-[ACP] + H(+) = 3-oxooctadecanoyl-[ACP] + holo-[ACP] + CO2 [RHEA:41916]
  (3R)-hydroxyhexanoyl-[ACP] = (2E)-hexenoyl-[ACP] + H2O [RHEA:41828]
  3-oxodecanoyl-[ACP] + NADPH + H(+) = (3R)-hydroxydecanoyl-[ACP] + NADP(+) [RHEA:41856]
  (3R)-hydroxytetradecanoyl-[ACP] = (2E)-tetradecenoyl-[ACP] + H2O [RHEA:41892]
  3-oxooctanoyl-[ACP] + NADPH + H(+) = (3R)-hydroxyoctanoyl-[ACP] + NADP(+) [RHEA:41840]
  3-oxobutanoyl-[ACP] + NADPH + H(+) = (3R)-hydroxybutanoyl-[ACP] + NADP(+) [RHEA:41804]
  (3R)-hydroxydodecanoyl-[ACP] = (2E)-dodecenoyl-[ACP] + H2O [RHEA:41876]
  (2E)-butenoyl-[ACP] + NADPH + H(+) = butanoyl-[ACP] + NADP(+) [RHEA:41812]
  (3R)-hydroxybutanoyl-[ACP] = (2E)-butenoyl-[ACP] + H2O [RHEA:41808]
  3-oxohexadecanoyl-[ACP] + NADPH + H(+) = (3R)-hydroxyhexadecanoyl-[ACP] + NADP(+) [RHEA:41904]
  (3R)-hydroxyoctanoyl-[ACP] = (2E)-octenoyl-[ACP] + H2O [RHEA:41844]
  tetradecanoyl-[ACP] + H2O = tetradecanoate + holo-[ACP] + H(+) [RHEA:30123]
  3-oxooctadecanoyl-[ACP] + NADPH + H(+) = (3R)-hydroxyoctadecanoyl-[ACP] + NADP(+) [RHEA:41920]
  hexadecanoyl-[ACP] + H2O = hexadecanoate + holo-[ACP] + H(+) [RHEA:41932]
  holo-[ACP] + acetyl-CoA = acetyl-[ACP] + CoA [RHEA:41788]
  3-oxododecanoyl-[ACP] + NADPH + H(+) = (3R)-hydroxydodecanoyl-[ACP] + NADP(+) [RHEA:41872]
  (2E)-tetradecenoyl-[ACP] + NADPH + H(+) = tetradecanoyl-[ACP] + NADP(+) [RHEA:41896]
  (2E)-octenoyl-[ACP] + NADPH + H(+) = octanoyl-[ACP] + NADP(+) [RHEA:41848]
  (3R)-hydroxyoctadecanoyl-[ACP] = (2E)-octadecenoyl-[ACP] + H2O [RHEA:41924]
  (2E)-octadecenoyl-[ACP] + NADPH + H(+) = octadecanoyl-[ACP] + NADP(+) [RHEA:41928]
  acetyl-[ACP] + malonyl-[ACP] + H(+) = 3-oxobutanoyl-[ACP] + holo-[ACP] + CO2 [RHEA:41800]
  3-oxotetradecanoyl-[ACP] + NADPH + H(+) = (3R)-hydroxytetradecanoyl-[ACP] + NADP(+) [RHEA:41888]
  (2E)-decenoyl-[ACP] + NADPH + H(+) = decanoyl-[ACP] + NADP(+) [RHEA:41864]
  (2E)-dodecenoyl-[ACP] + NADPH + H(+) = dodecanoyl-[ACP] + NADP(+) [RHEA:41880]
  (2E)-hexenoyl-[ACP] + NADPH + H(+) = hexanoyl-[ACP] + NADP(+) [RHEA:41832]
  (2E)-hexadecenoyl-[ACP] + NADPH + H(+) = hexadecanoyl-[ACP] + NADP(+) [RHEA:41912]
Member: very-long-chain 3-oxoacyl-CoA synthase (EC 2.3.1.199). Genes: ELOVL4 (E1301_Tti017088, A0A5A9N0Y6), ELOVL7 (E1301_Tti000107, A0A5A9N2I3), ELOVL4 (E1301_Tti019845, A0A5A9N994), ELOVL1 (E1301_Tti009661, A0A5A9NGA5), ELOVL7 (E1301_Tti007393, A0A5A9NYA9), ELOVL1 (E1301_Tti007636, A0A5A9PDV6)
  a very-long-chain acyl-CoA + malonyl-CoA + H(+) = a very-long-chain 3-oxoacyl-CoA + CO2 + CoA [RHEA:32727]
Member: very-long-chain 3-oxoacyl-CoA synthase (EC 2.3.1.199). Genes: ELOVL6 (E1301_Tti004110, A0A5A9NJL4)
  a very-long-chain acyl-CoA + malonyl-CoA + H(+) = a very-long-chain 3-oxoacyl-CoA + CO2 + CoA [RHEA:32727]
  hexadecanoyl-CoA + malonyl-CoA + H(+) = 3-oxooctadecanoyl-CoA + CO2 + CoA [RHEA:35315]
  (9Z,12Z,15Z)-octadecatrienoyl-CoA + malonyl-CoA + H(+) = (11Z,14Z,17Z)-3-oxoeicosatrienoyl-CoA + CO2 + CoA [RHEA:36523]
  (9Z,12Z)-octadecadienoyl-CoA + malonyl-CoA + H(+) = (11Z,14Z)-3-oxoicosa-11,14-dienoyl-CoA + CO2 + CoA [RHEA:36503]
  (9Z)-octadecenoyl-CoA + malonyl-CoA + H(+) = 3-oxo-(11Z)-eicosenoyl-CoA + CO2 + CoA [RHEA:36511]
  (9Z)-hexadecenoyl-CoA + malonyl-CoA + H(+) = 3-oxo-(11Z)-octadecenoyl-CoA + CO2 + CoA [RHEA:39675]
  dodecanoyl-CoA + malonyl-CoA + H(+) = 3-oxotetradecanoyl-CoA + CO2 + CoA [RHEA:60140]
  tetradecanoyl-CoA + malonyl-CoA + H(+) = 3-oxohexadecanoyl-CoA + CO2 + CoA [RHEA:39167]
Member: [acyl-carrier-protein] S-malonyltransferase (EC 2.3.1.39). Genes: E1301_Tti013319 (A0A5A9N142), E1301_Tti000966 (A0A5A9N6V6), E1301_Tti020887 (A0A5A9NPV9), E1301_Tti019093 (A0A5A9NQM5), E1301_Tti020890 (A0A5A9NQT1), E1301_Tti001939 (A0A5A9PIP7)
  holo-[ACP] + malonyl-CoA = malonyl-[ACP] + CoA [RHEA:41792]
Member: very-long-chain (3R)-3-hydroxyacyl-CoA dehydratase (EC 4.2.1.134). Genes: E1301_Tti010160 (A0A5A9NYT7), E1301_Tti010051 (A0A5A9P328), E1301_Tti014114 (A0A5A9PS43)
  a very-long-chain (3R)-3-hydroxyacyl-CoA = a very-long-chain (2E)-enoyl-CoA + H2O [RHEA:45812]
  (3R)-hydroxyhexadecanoyl-CoA = (2E)-hexadecenoyl-CoA + H2O [RHEA:39159]

Pathway: fatty acid biosynthesis (lipid metabolism) in Triplophysa tibetana.
